Hypericibacter-adhaerens (paromita98/RECONSTRUCTION-OF-GENOME-SCALE-METABOLIC-MODEL): ethanol degradation II
Organism: Hypericibacter adhaerens
43 reactions and 44 genes.

1. 2,5-dioxopentanoate:NADP+ 5-oxidoreductase, EC 1.2.1.3, 1.1.1.70
   H2O + NADP + 2,5-Dioxopentanoate <=> 2 H+ + 2-Oxoglutarate + NADPH  (cytosol)
   Genes: NZ_CP042582_1_1089426_1090826 or NZ_CP042582_1_1453657_1452206 or NZ_CP042582_1_1991467_1992936 or NZ_CP042582_1_2425901_2427379 or NZ_CP042582_1_2951513_2950020 or NZ_CP042582_1_2965611_2967056 or NZ_CP042582_1_3060313_3058838 or NZ_CP042582_1_3361467_3360052 or NZ_CP042582_1_4032041_4030596 or NZ_CP042582_1_4076537_4075089 or NZ_CP042582_1_4664060_4662630 or NZ_CP042582_1_5062101_5063570 or NZ_CP042582_1_5118402_5119871 or NZ_CP042582_1_5321952_5320549 or NZ_CP042582_1_5355824_5357293 or NZ_CP042582_1_714560_713142 or NZ_CP042582_1_716219_714801 or NZ_CP042582_1_722173_720722 or NZ_CP042582_1_957143_958567

2. Ethanol:NAD+ oxidoreductase, EC 1.1.1.1
   NAD + Ethanol <=> H+ + NADH + Acetaldehyde  (cytosol)
   Genes: NZ_CP042582_1_1403109_1404215

3. Acetaldehyde:NAD+ oxidoreductase, EC 1.2.1.5
   H2O + NAD + Acetaldehyde => 2 H+ + NADH + Acetate  (cytosol)
   Genes: NZ_CP042582_1_1089426_1090826 or NZ_CP042582_1_1453657_1452206 or NZ_CP042582_1_1991479_1992948 or NZ_CP042582_1_2425901_2427379 or NZ_CP042582_1_2951513_2950020 or NZ_CP042582_1_2965782_2967065 or NZ_CP042582_1_3060313_3058838 or NZ_CP042582_1_3361473_3360076 or NZ_CP042582_1_4032050_4030602 or NZ_CP042582_1_4076537_4075089 or NZ_CP042582_1_5062101_5063570 or NZ_CP042582_1_5118414_5119880 or NZ_CP042582_1_5355824_5357293 or NZ_CP042582_1_714560_713142 or NZ_CP042582_1_716219_714801 or NZ_CP042582_1_722167_720719 or NZ_CP042582_1_957101_958552

4. Acetate:CoA ligase (AMP-forming), EC 6.2.1.1
   ATP + CoA + Acetate => PPi + H+ + AMP + Acetyl-CoA  (cytosol)
   Genes: NZ_CP042582_1_4419776_4417920 or NZ_CP042582_1_5473348_5471387 or NZ_CP042582_1_5735151_5733220

5. ATP:acetate adenylyltransferase, EC 6.2.1.1
   ATP + Acetate => PPi + Acetyl adenylate  (cytosol)
   Genes: NZ_CP042582_1_4419776_4417920 or NZ_CP042582_1_5473348_5471387 or NZ_CP042582_1_5735151_5733220

6. acetyl adenylate:CoA acetyltransferase, EC 6.2.1.1
   CoA + Acetyl adenylate => H+ + AMP + Acetyl-CoA  (cytosol)
   Genes: NZ_CP042582_1_4419776_4417920 or NZ_CP042582_1_5473348_5471387 or NZ_CP042582_1_5735151_5733220

7. 3-aminopropanal:NAD+ oxidoreductase, EC 1.2.1.5
   2 H+ + NADH + beta-Alanine <=> H2O + NAD + 3-Aminopropanal  (cytosol)
   Genes: NZ_CP042582_1_1089426_1090826 or NZ_CP042582_1_1453657_1452206 or NZ_CP042582_1_1991479_1992948 or NZ_CP042582_1_2425901_2427379 or NZ_CP042582_1_2951513_2950020 or NZ_CP042582_1_2965602_2967047 or NZ_CP042582_1_3060313_3058838 or NZ_CP042582_1_3361473_3360076 or NZ_CP042582_1_4032050_4030602 or NZ_CP042582_1_4076537_4075089 or NZ_CP042582_1_5062101_5063570 or NZ_CP042582_1_5118402_5119871 or NZ_CP042582_1_5355824_5357293 or NZ_CP042582_1_714560_713142 or NZ_CP042582_1_716219_714801 or NZ_CP042582_1_722167_720719 or NZ_CP042582_1_957101_958552

8. Glycerol:NAD+ oxidoreductase, EC 1.1.1.21, 1.1.1.139
   NAD + Glycerol <=> H+ + NADH + D-Glyceraldehyde  (cytosol)
   Genes: NZ_CP042582_1_1403109_1404215 or NZ_CP042582_1_4538686_4539510 or NZ_CP042582_1_4682220_4681402

9. D-Glyceraldehyde:NAD+ oxidoreductase, EC 1.2.1.3, 1.1.1.70
   H2O + NAD + D-Glyceraldehyde => 2 H+ + NADH + Glycerate  (cytosol)
   Genes: NZ_CP042582_1_1089426_1090826 or NZ_CP042582_1_1453657_1452206 or NZ_CP042582_1_1991488_1992942 or NZ_CP042582_1_2425901_2427379 or NZ_CP042582_1_2951513_2950020 or NZ_CP042582_1_2965602_2967047 or NZ_CP042582_1_3060313_3058838 or NZ_CP042582_1_3361467_3360052 or NZ_CP042582_1_4032050_4030602 or NZ_CP042582_1_4076537_4075089 or NZ_CP042582_1_5062143_5063585 or NZ_CP042582_1_5118402_5119871 or NZ_CP042582_1_5355824_5357293 or NZ_CP042582_1_714560_713142 or NZ_CP042582_1_716219_714801 or NZ_CP042582_1_722218_720725 or NZ_CP042582_1_957143_958567

10. 4-Aminobutyraldehyde:NAD+ oxidoreductase, EC 1.2.1.3, 1.1.1.70
   H2O + NADP + 4-Aminobutanal => 2 H+ + NADPH + GABA  (cytosol)
   Genes: NZ_CP042582_1_1089426_1090826 or NZ_CP042582_1_1453657_1452206 or NZ_CP042582_1_1991488_1992942 or NZ_CP042582_1_2425901_2427379 or NZ_CP042582_1_2951513_2950020 or NZ_CP042582_1_2965602_2967047 or NZ_CP042582_1_3060313_3058838 or NZ_CP042582_1_3361467_3360052 or NZ_CP042582_1_4032050_4030602 or NZ_CP042582_1_4076537_4075089 or NZ_CP042582_1_5062143_5063585 or NZ_CP042582_1_5118402_5119871 or NZ_CP042582_1_5355824_5357293 or NZ_CP042582_1_714560_713142 or NZ_CP042582_1_716219_714801 or NZ_CP042582_1_722218_720725 or NZ_CP042582_1_957143_958567

11. Retinol:NAD+ oxidoreductase, EC 1.1.1.1
   NAD + Retinol <=> H+ + NADH + Retinal  (cytosol)
   Genes: NZ_CP042582_1_1403109_1404215

12. Propane-1,3-diol:NAD+ 1-oxidoreductase, EC 1.1.1.1
   H+ + NADH + Propanal <=> NAD + Optal  (cytosol)
   Genes: NZ_CP042582_1_1403109_1404215

13. 4-aminobutanal:NAD+ 1-oxidoreductase, EC 1.2.1.3, 1.1.1.70
   H2O + NAD + 4-Aminobutanal => 2 H+ + NADH + GABA  (cytosol)
   Genes: NZ_CP042582_1_1089426_1090826 or NZ_CP042582_1_1453657_1452206 or NZ_CP042582_1_1991488_1992942 or NZ_CP042582_1_2425901_2427379 or NZ_CP042582_1_2951513_2950020 or NZ_CP042582_1_2965602_2967047 or NZ_CP042582_1_3060313_3058838 or NZ_CP042582_1_3361467_3360052 or NZ_CP042582_1_4032050_4030602 or NZ_CP042582_1_4076537_4075089 or NZ_CP042582_1_5062143_5063585 or NZ_CP042582_1_5118402_5119871 or NZ_CP042582_1_5355824_5357293 or NZ_CP042582_1_714560_713142 or NZ_CP042582_1_716219_714801 or NZ_CP042582_1_722173_720722 or NZ_CP042582_1_957143_958567

14. Phenylethylalcohol:NAD+ oxidoreductase, EC 1.1.1.1
   NAD + 2-phenylethanol <=> H+ + NADH + alpha-Tolualdehyde  (cytosol)
   Genes: NZ_CP042582_1_1403109_1404215

15. Indole-3-acetaldehyde:NAD+ oxidoreductase, EC 1.2.1.3, 1.1.1.70
   H2O + NAD + Indoleacetaldehyde <=> 2 H+ + NADH + Indoleacetate  (cytosol)
   Genes: NZ_CP042582_1_1089426_1090826 or NZ_CP042582_1_1453657_1452206 or NZ_CP042582_1_1991488_1992942 or NZ_CP042582_1_2425901_2427379 or NZ_CP042582_1_2951513_2950020 or NZ_CP042582_1_2965602_2967047 or NZ_CP042582_1_3060313_3058838 or NZ_CP042582_1_3361467_3360052 or NZ_CP042582_1_4032050_4030602 or NZ_CP042582_1_4076537_4075089 or NZ_CP042582_1_5062143_5063585 or NZ_CP042582_1_5118402_5119871 or NZ_CP042582_1_5355824_5357293 or NZ_CP042582_1_714560_713142 or NZ_CP042582_1_716219_714801 or NZ_CP042582_1_722218_720725 or NZ_CP042582_1_957143_958567

16. 2-Propyn-1-al:NAD+ oxidoreductase, EC 1.2.1.3, 1.1.1.70
   H2O + NAD + 2-Propyn-1-al <=> 2 H+ + NADH + Propynoate  (cytosol)
   Genes: NZ_CP042582_1_1089426_1090826 or NZ_CP042582_1_1453657_1452206 or NZ_CP042582_1_1991488_1992942 or NZ_CP042582_1_2425901_2427379 or NZ_CP042582_1_2951513_2950020 or NZ_CP042582_1_2965602_2967047 or NZ_CP042582_1_3060313_3058838 or NZ_CP042582_1_3361467_3360052 or NZ_CP042582_1_4032050_4030602 or NZ_CP042582_1_4076537_4075089 or NZ_CP042582_1_5062143_5063585 or NZ_CP042582_1_5118402_5119871 or NZ_CP042582_1_5355824_5357293 or NZ_CP042582_1_714560_713142 or NZ_CP042582_1_716219_714801 or NZ_CP042582_1_722218_720725 or NZ_CP042582_1_957143_958567

17. D-Glucuronolactone:NAD+ oxidoreductase, EC 1.2.1.3, 1.1.1.70
   2 H2O + NAD + Glucurone => 3 H+ + NADH + D-Glucarate  (cytosol)
   Genes: NZ_CP042582_1_1089426_1090826 or NZ_CP042582_1_1453657_1452206 or NZ_CP042582_1_1991488_1992942 or NZ_CP042582_1_2425901_2427379 or NZ_CP042582_1_2951513_2950020 or NZ_CP042582_1_2965602_2967047 or NZ_CP042582_1_3060313_3058838 or NZ_CP042582_1_3361467_3360052 or NZ_CP042582_1_4032050_4030602 or NZ_CP042582_1_4076537_4075089 or NZ_CP042582_1_5062143_5063585 or NZ_CP042582_1_5118402_5119871 or NZ_CP042582_1_5355824_5357293 or NZ_CP042582_1_714560_713142 or NZ_CP042582_1_716219_714801 or NZ_CP042582_1_722218_720725 or NZ_CP042582_1_957143_958567

18. 4-Trimethylammoniobutanal:NAD+ 1-oxidoreductase, EC 1.2.1.3, 1.1.1.70
   H2O + NAD + 4-Trimethylammoniobutanal <=> 2 H+ + NADH + gamma-butyrobetaine  (cytosol)
   Genes: NZ_CP042582_1_1089426_1090826 or NZ_CP042582_1_1453657_1452206 or NZ_CP042582_1_1991479_1992948 or NZ_CP042582_1_2425901_2427379 or NZ_CP042582_1_2951513_2950020 or NZ_CP042582_1_2965629_2967080 or NZ_CP042582_1_3060313_3058838 or NZ_CP042582_1_3361467_3360052 or NZ_CP042582_1_4032008_4030599 or NZ_CP042582_1_4076537_4075089 or NZ_CP042582_1_4664108_4662582 or NZ_CP042582_1_5062143_5063585 or NZ_CP042582_1_5118414_5119880 or NZ_CP042582_1_5321901_5320552 or NZ_CP042582_1_5355824_5357293 or NZ_CP042582_1_714560_713142 or NZ_CP042582_1_716219_714801 or NZ_CP042582_1_722155_720719 or NZ_CP042582_1_957143_958567

19. 3,4-Dihydroxyphenylacetaldehyde:NAD+ oxidoreductase, EC 1.2.1.29
   H2O + NAD + Protocatechuatealdehyde <=> 2 H+ + NADH + Homoprotocatechuate  (cytosol)
   Genes: NZ_CP042582_1_1089414_1090832 or NZ_CP042582_1_1453657_1452206 or NZ_CP042582_1_1991479_1992948 or NZ_CP042582_1_2425892_2427355 or NZ_CP042582_1_2951513_2950020 or NZ_CP042582_1_2965602_2967047 or NZ_CP042582_1_3060313_3058838 or NZ_CP042582_1_3361473_3360076 or NZ_CP042582_1_4032008_4030599 or NZ_CP042582_1_4076537_4075089 or NZ_CP042582_1_4664084_4662636 or NZ_CP042582_1_5062101_5063570 or NZ_CP042582_1_5118414_5119880 or NZ_CP042582_1_5355824_5357293 or NZ_CP042582_1_714560_713142 or NZ_CP042582_1_716219_714801 or NZ_CP042582_1_722167_720719 or NZ_CP042582_1_957101_958552

20. (S)-Methylmalonate semialdehyde:NAD+ oxidoreductase, EC 1.2.1.3, 1.1.1.70
   H2O + NAD + 3-Oxo-2-methylpropanoate <=> 2 H+ + NADH + Methylmalonate  (cytosol)
   Genes: NZ_CP042582_1_1089426_1090826 or NZ_CP042582_1_1453657_1452206 or NZ_CP042582_1_1991488_1992942 or NZ_CP042582_1_2425901_2427379 or NZ_CP042582_1_2951513_2950020 or NZ_CP042582_1_2965602_2967047 or NZ_CP042582_1_3060313_3058838 or NZ_CP042582_1_3361467_3360052 or NZ_CP042582_1_4032050_4030602 or NZ_CP042582_1_4076537_4075089 or NZ_CP042582_1_5062143_5063585 or NZ_CP042582_1_5118402_5119871 or NZ_CP042582_1_5355824_5357293 or NZ_CP042582_1_714560_713142 or NZ_CP042582_1_716219_714801 or NZ_CP042582_1_722218_720725 or NZ_CP042582_1_957143_958567

21. Imidazole acetaldehyde:NAD+ oxidoreductase, EC 1.2.1.3, 1.1.1.70
   H2O + NAD + Imidazole acetaldehyde <=> 2 H+ + NADH + 4-Imidazoleacetate  (cytosol)
   Genes: NZ_CP042582_1_1089426_1090826 or NZ_CP042582_1_1453657_1452206 or NZ_CP042582_1_1991488_1992942 or NZ_CP042582_1_2425901_2427379 or NZ_CP042582_1_2951513_2950020 or NZ_CP042582_1_2965602_2967047 or NZ_CP042582_1_3060313_3058838 or NZ_CP042582_1_3361467_3360052 or NZ_CP042582_1_4032050_4030602 or NZ_CP042582_1_4076537_4075089 or NZ_CP042582_1_5062143_5063585 or NZ_CP042582_1_5118402_5119871 or NZ_CP042582_1_5355824_5357293 or NZ_CP042582_1_714560_713142 or NZ_CP042582_1_716219_714801 or NZ_CP042582_1_722218_720725 or NZ_CP042582_1_957143_958567

22. 4-Hydroxyphenylethanol:NAD+ oxidoreductase, EC 1.1.1.1
   NAD + Tyrosol <=> H+ + NADH + 4-Hydroxyphenylacetaldehyde  (cytosol)
   Genes: NZ_CP042582_1_1403109_1404215

23. rxn03282, EC 1.1.1.1
   NAD + 5beta-Cholestane-3alpha,7alpha,26-triol <=> H+ + NADH + 3alpha,7alpha-Dihydroxy-5beta-cholestan-26-al  (cytosol)
   Genes: NZ_CP042582_1_1403109_1404215

24. 3alpha,7alpha-Dihydroxy-5beta-cholestan-26-al:NAD+ oxidoreductase, EC 1.2.1.3, 1.1.1.70
   H2O + NAD + 3alpha,7alpha-Dihydroxy-5beta-cholestan-26-al <=> 2 H+ + NADH + 3alpha,7alpha-Dihydroxy-5beta-cholestanate  (cytosol)
   Genes: NZ_CP042582_1_1089426_1090826 or NZ_CP042582_1_1453657_1452206 or NZ_CP042582_1_1991488_1992942 or NZ_CP042582_1_2425901_2427379 or NZ_CP042582_1_2951513_2950020 or NZ_CP042582_1_2965602_2967047 or NZ_CP042582_1_3060313_3058838 or NZ_CP042582_1_3361467_3360052 or NZ_CP042582_1_4032050_4030602 or NZ_CP042582_1_4076537_4075089 or NZ_CP042582_1_5062143_5063585 or NZ_CP042582_1_5118402_5119871 or NZ_CP042582_1_5355824_5357293 or NZ_CP042582_1_714560_713142 or NZ_CP042582_1_716219_714801 or NZ_CP042582_1_722218_720725 or NZ_CP042582_1_957143_958567

25. 3,4-Dihydroxyphenylethyleneglycol:NAD+ oxidoreductase, EC 1.1.1.1
   NAD + 3,4-Dihydroxyphenylethyleneglycol <=> H+ + NADH + 3,4-Dihydroxymandelaldehyde  (cytosol)
   Genes: NZ_CP042582_1_1403109_1404215

26. 3,4-Dihydroxymandelaldehyde:NAD+ oxidoreductase, EC 1.2.1.5
   H2O + NAD + 3,4-Dihydroxymandelaldehyde <=> 2 H+ + NADH + Dihydroxymandelic acid  (cytosol)
   Genes: NZ_CP042582_1_1089426_1090826 or NZ_CP042582_1_1453657_1452206 or NZ_CP042582_1_1991479_1992948 or NZ_CP042582_1_2425901_2427379 or NZ_CP042582_1_2951513_2950020 or NZ_CP042582_1_2965782_2967065 or NZ_CP042582_1_3060313_3058838 or NZ_CP042582_1_3361473_3360076 or NZ_CP042582_1_4032050_4030602 or NZ_CP042582_1_4076537_4075089 or NZ_CP042582_1_5062101_5063570 or NZ_CP042582_1_5118414_5119880 or NZ_CP042582_1_5355824_5357293 or NZ_CP042582_1_714560_713142 or NZ_CP042582_1_716219_714801 or NZ_CP042582_1_722167_720719 or NZ_CP042582_1_957101_958552

27. 3-Methoxy-4-hydroxyphenylglycolaldehyde:NAD+ oxidoreductase, EC 1.2.1.5
   H2O + NAD + 3-Methoxy-4-hydroxyphenylglycolaldehyde <=> 2 H+ + NADH + Vanillylmandelic acid  (cytosol)
   Genes: NZ_CP042582_1_1089426_1090826 or NZ_CP042582_1_1453657_1452206 or NZ_CP042582_1_1991479_1992948 or NZ_CP042582_1_2425901_2427379 or NZ_CP042582_1_2951513_2950020 or NZ_CP042582_1_2965782_2967065 or NZ_CP042582_1_3060313_3058838 or NZ_CP042582_1_3361473_3360076 or NZ_CP042582_1_4032050_4030602 or NZ_CP042582_1_4076537_4075089 or NZ_CP042582_1_5062101_5063570 or NZ_CP042582_1_5118414_5119880 or NZ_CP042582_1_5355824_5357293 or NZ_CP042582_1_714560_713142 or NZ_CP042582_1_716219_714801 or NZ_CP042582_1_722167_720719 or NZ_CP042582_1_957101_958552

28. 5-Hydroxyindoleacetaldehyde:NAD+ oxidoreductase, EC 1.2.1.3, 1.1.1.70
   H2O + NAD + 5-Hydroxyindoleacetaldehyde <=> 2 H+ + NADH + 5-Hydroxyindoleacetate  (cytosol)
   Genes: NZ_CP042582_1_1089426_1090826 or NZ_CP042582_1_1453657_1452206 or NZ_CP042582_1_1991488_1992942 or NZ_CP042582_1_2425901_2427379 or NZ_CP042582_1_2951513_2950020 or NZ_CP042582_1_2965602_2967047 or NZ_CP042582_1_3060313_3058838 or NZ_CP042582_1_3361467_3360052 or NZ_CP042582_1_4032050_4030602 or NZ_CP042582_1_4076537_4075089 or NZ_CP042582_1_5062143_5063585 or NZ_CP042582_1_5118402_5119871 or NZ_CP042582_1_5355824_5357293 or NZ_CP042582_1_714560_713142 or NZ_CP042582_1_716219_714801 or NZ_CP042582_1_722218_720725 or NZ_CP042582_1_957143_958567

29. N4-Acetylaminobutanal:NAD+ oxidoreductase, EC 1.2.1.3, 1.1.1.70
   H2O + NAD + N4-Acetylaminobutanal <=> 2 H+ + NADH + 4-Acetamidobutanoate  (cytosol)
   Genes: NZ_CP042582_1_1089426_1090826 or NZ_CP042582_1_1453657_1452206 or NZ_CP042582_1_1991488_1992942 or NZ_CP042582_1_2425901_2427379 or NZ_CP042582_1_2951513_2950020 or NZ_CP042582_1_2965602_2967047 or NZ_CP042582_1_3060313_3058838 or NZ_CP042582_1_3361467_3360052 or NZ_CP042582_1_4032050_4030602 or NZ_CP042582_1_4076537_4075089 or NZ_CP042582_1_5062143_5063585 or NZ_CP042582_1_5118402_5119871 or NZ_CP042582_1_5355824_5357293 or NZ_CP042582_1_714560_713142 or NZ_CP042582_1_716219_714801 or NZ_CP042582_1_722218_720725 or NZ_CP042582_1_957143_958567

30. Chloroacetaldehyde:NAD+ oxidoreductase, EC 1.2.1.3, 1.1.1.70
   H2O + NAD + 2-Chloroethanal <=> 2 H+ + NADH + Chloroacetic acid  (cytosol)
   Genes: NZ_CP042582_1_1089426_1090826 or NZ_CP042582_1_1453657_1452206 or NZ_CP042582_1_1991488_1992942 or NZ_CP042582_1_2425901_2427379 or NZ_CP042582_1_2951513_2950020 or NZ_CP042582_1_2965602_2967047 or NZ_CP042582_1_3060313_3058838 or NZ_CP042582_1_3361467_3360052 or NZ_CP042582_1_4032050_4030602 or NZ_CP042582_1_4076537_4075089 or NZ_CP042582_1_5062143_5063585 or NZ_CP042582_1_5118402_5119871 or NZ_CP042582_1_5355824_5357293 or NZ_CP042582_1_714560_713142 or NZ_CP042582_1_716219_714801 or NZ_CP042582_1_722218_720725 or NZ_CP042582_1_957143_958567

31. 3-Methylbutanol:NAD(P) oxidoreductase, EC 1.1.1.1
   NAD + Isoamyl alcohol <=> H+ + NADH + 3-Methylbutanal  (cytosol)
   Genes: NZ_CP042582_1_1403109_1404215

32. Aldehyde:NAD+ oxidoreductase, EC 1.2.1.3, 1.1.1.70
   H2O + NAD + Perillaldehyde <=> 2 H+ + NADH + Perillic acid  (cytosol)
   Genes: NZ_CP042582_1_1089426_1090826 or NZ_CP042582_1_1453657_1452206 or NZ_CP042582_1_1991488_1992942 or NZ_CP042582_1_2425901_2427379 or NZ_CP042582_1_2951513_2950020 or NZ_CP042582_1_2965602_2967047 or NZ_CP042582_1_3060313_3058838 or NZ_CP042582_1_3361467_3360052 or NZ_CP042582_1_4032050_4030602 or NZ_CP042582_1_4076537_4075089 or NZ_CP042582_1_5062143_5063585 or NZ_CP042582_1_5118402_5119871 or NZ_CP042582_1_5355824_5357293 or NZ_CP042582_1_714560_713142 or NZ_CP042582_1_716219_714801 or NZ_CP042582_1_722218_720725 or NZ_CP042582_1_957143_958567

33. 1-hydroxymethylnaphthalene:NAD+ oxidoreductase, EC 1.1.1.1
   NAD + 1-Naphthalenemethanol <=> H+ + NADH + 1-Naphthaldehyde  (cytosol)
   Genes: NZ_CP042582_1_1403109_1404215

34. (2-naphthyl)methanol:NAD+ oxidoreductase, EC 1.1.1.1
   NAD + (2-Naphthyl)methanol <=> H+ + NADH + 2-Naphthaldehyde  (cytosol)
   Genes: NZ_CP042582_1_1403109_1404215

35. Trichloroethanol:NAD+ oxidoreductase, EC 1.1.1.1
   H+ + NADH + Chloral hydrate => H2O + NAD + Trichloroethanol  (cytosol)
   Genes: NZ_CP042582_1_1403109_1404215

36. 1-octanal dehydrogenase (NAD+), EC 1.2.1.3, 1.1.1.70
   H2O + NAD + octanal <=> 2 H+ + NADH + octanoate  (cytosol)
   Genes: NZ_CP042582_1_1089426_1090826 or NZ_CP042582_1_1453657_1452206 or NZ_CP042582_1_1991488_1992942 or NZ_CP042582_1_2425901_2427379 or NZ_CP042582_1_2951513_2950020 or NZ_CP042582_1_2965602_2967047 or NZ_CP042582_1_3060313_3058838 or NZ_CP042582_1_3361467_3360052 or NZ_CP042582_1_4032050_4030602 or NZ_CP042582_1_4076537_4075089 or NZ_CP042582_1_5062143_5063585 or NZ_CP042582_1_5118402_5119871 or NZ_CP042582_1_5355824_5357293 or NZ_CP042582_1_714560_713142 or NZ_CP042582_1_716219_714801 or NZ_CP042582_1_722218_720725 or NZ_CP042582_1_957143_958567

37. fatty aldehyde dehydrogenase, EC 1.2.1.3, 1.1.1.70
   H2O + NAD + 1-Octanal <=> 2 H+ + NADH + octanoate  (cytosol)
   Genes: NZ_CP042582_1_1089426_1090826 or NZ_CP042582_1_1453657_1452206 or NZ_CP042582_1_1991488_1992942 or NZ_CP042582_1_2425901_2427379 or NZ_CP042582_1_2951513_2950020 or NZ_CP042582_1_2965602_2967047 or NZ_CP042582_1_3060313_3058838 or NZ_CP042582_1_3361467_3360052 or NZ_CP042582_1_4032050_4030602 or NZ_CP042582_1_4076537_4075089 or NZ_CP042582_1_5062143_5063585 or NZ_CP042582_1_5118402_5119871 or NZ_CP042582_1_5355824_5357293 or NZ_CP042582_1_714560_713142 or NZ_CP042582_1_716219_714801 or NZ_CP042582_1_722218_720725 or NZ_CP042582_1_957143_958567

38. alcophosphamide:NAD+ oxidoreductase, EC 1.1.1.1
   H+ + NADH + Aldophosphamide <=> NAD + Alcophosphamide  (cytosol)
   Genes: NZ_CP042582_1_1403109_1404215

39. 2-phenyl-1,3-propanediol monocarbamate:NAD+ oxidoreductase, EC 1.1.1.1
   NAD + 2-Phenyl-1,3-propanediol monocarbamate <=> H+ + NADH + 3-Carbamoyl-2-phenylpropionaldehyde  (cytosol)
   Genes: NZ_CP042582_1_1403109_1404215

40. 4-hydroxy-5-phenyltetrahydro-1,3-oxazin-2-one:NAD+ oxidoreductase, EC 1.1.1.1
   NAD + 4-Hydroxy-5-phenyltetrahydro-1,3-oxazin-2-one <=> H+ + NADH + 5-Phenyl-1,3-oxazinane-2,4-dione  (cytosol)
   Genes: NZ_CP042582_1_1403109_1404215

41. trans-3-Chloro-2-propene-1-ol:NAD+ oxidoreductase, EC 1.1.1.1
   NAD + trans-3-Chloro-2-propene-1-ol <=> H+ + NADH + 3-Chloroallyl aldehyde  (cytosol)
   Genes: NZ_CP042582_1_1403109_1404215

42. cis-3-Chloro-2-propene-1-ol:NAD+ oxidoreductase, EC 1.1.1.1
   NAD + cis-3-Chloro-2-propene-1-ol <=> H+ + NADH + cis-3-Chloroallyl aldehyde  (cytosol)
   Genes: NZ_CP042582_1_1403109_1404215

43. 3-Butyn-1-al:NAD+ oxidoreductase, EC 1.2.1.3, 1.1.1.70
   H2O + NAD + 3-Butyn-1-al <=> 2 H+ + NADH + 3-Butynoate  (cytosol)
   Genes: NZ_CP042582_1_1089426_1090826 or NZ_CP042582_1_1453657_1452206 or NZ_CP042582_1_1991488_1992942 or NZ_CP042582_1_2425901_2427379 or NZ_CP042582_1_2951513_2950020 or NZ_CP042582_1_2965602_2967047 or NZ_CP042582_1_3060313_3058838 or NZ_CP042582_1_3361467_3360052 or NZ_CP042582_1_4032050_4030602 or NZ_CP042582_1_4076537_4075089 or NZ_CP042582_1_5062143_5063585 or NZ_CP042582_1_5118402_5119871 or NZ_CP042582_1_5355824_5357293 or NZ_CP042582_1_714560_713142 or NZ_CP042582_1_716219_714801 or NZ_CP042582_1_722218_720725 or NZ_CP042582_1_957143_958567